Organism: Rattus norvegicus

Inferred computationally, by protein orthology, from the curated human pathway; names of forms and residue numbers follow that pathway's proteins.

Steps, following the curated links (steps without a link are placed after those that make their inputs):

Reaction 1: Frataxin binds iron
Equation: FXN:ISD11:NFS1:ISCU + 4 Fe2+ => 2 Iron:FXN:NFS1:ISD11:ISCU
Location: mitochondrial matrix
Enzyme or catalyst: FXN:ISD11:NFS1:ISCU, ferrous iron binding (active unit: FXN(81-210))
Where:
  FXN:ISD11:NFS1:ISCU = complex of 2 PXLP-K258-NFS1-1 (Nfs1), 2 FXN(81-210), 2 LYRM4, 2 ISCU-1
  PXLP-K258-NFS1-1 (Nfs1): with N6-pyridoxal phosphate-L-lysine at 258
  2 Iron:FXN:NFS1:ISD11:ISCU = complex of 2 PXLP-K258-NFS1-1 (Nfs1), 2 LYRM4, 2 ISCU-1, 2 2 Iron:FXN
  2 Iron:FXN = complex of FXN(81-210), 2 Fe2+
References, PMID: 21776984, 21298097, 15509595, 18425540, 11823441, 20873749, 20522547, 12785837
Next: step 2

Reaction 2: FXN:NFS1:ISD11:ISCU assembles 2Fe-2S iron-sulfur cluster
Equation: 2 Iron:FXN:NFS1:ISD11:ISCU + 4 Reduced Ferredoxin + 4 L-Cys => 4 L-Ala + FXN:NFS1:ISD11:ISCU:2Fe-2S Cluster + 4 Oxidized Ferredoxin
Location: mitochondrial matrix
Enzyme or catalyst: 2 Iron:FXN:NFS1:ISD11:ISCU, cysteine desulfurase activity (active unit: PXLP-K258-NFS1-1 (Nfs1)) (EC 2.8.1.7)
Positive regulators: Reduced Ferredoxin
Where:
  Reduced Ferredoxin = any of FDX1 (red.), FDX2 (reduced)
  FDX1 (red.) = complex of FDX1, (2Fe-2S)(1+)
  (2Fe-2S)(1+) = di-mu-sulfido-diiron(1+)
  FDX2 (reduced) = complex of FDX2, (2Fe-2S)(1+)
  L-Cys = L-cysteine zwitterion
  L-Ala = L-alanine zwitterion
  FXN:NFS1:ISD11:ISCU:2Fe-2S Cluster = complex of 2 PXLP-K258-NFS1-1 (Nfs1), 2 FXN(81-210), 2 LYRM4, 2 2Fe-2S cluster, 2 ISCU-1
  2Fe-2S cluster = di-mu-sulfido-diiron(0)
  Oxidized Ferredoxin = any of FDX1 (ox.), FDX2 (oxidized)
  FDX1 (ox.) = complex of FDX1, (2Fe-2S)2+
  (2Fe-2S)2+ = di-mu-sulfido-diiron(2+)
  FDX2 (oxidized) = complex of FDX2, (2Fe-2S)2+
References, PMID: 10639125, 22511353, 22101253, 26016389, 17331979, 18319250, 28001042, 20873749, 22077971, 22352884, 12970193, 18339629, 22306468, 12785837, 15952888, 12947415, 19454487, 21944046, 26016518, 16847322, 12886008
Follows, from another pathway: FDXR transfers electrons to FDX1,2 (FDX1L)
Leads on, in another pathway, to: Transfer of Fe-S clusters to SDHB

Reaction 3: Formation of 4Fe-4S cluster on ISCA1:ISCA2
Equation: ISCA1:ISCA2 + 2 GLRX5:2Fe-2S => 2 GLRX5 + ISCA1:ISCA2:4Fe-4S
Location: mitochondrial matrix
Enzyme or catalyst: ISCA1:ISCA2, iron-sulfur transferase activity
Positive regulators: HSCB
Where:
  ISCA1:ISCA2 = complex of ISCA1, ISCA2
  GLRX5:2Fe-2S = complex of 2Fe-2S cluster, GLRX5
  ISCA1:ISCA2:4Fe-4S = complex of 4Fe-4S cluster, ISCA1:ISCA2
  4Fe-4S cluster = tetra-mu3-sulfido-tetrairon
References, PMID: 24733926, 21987576, 20668094, 27989128, 22323289, 25347204
Leads on, in another pathway, to: Transfer of Fe-S clusters to SDHB

Members (sub-pathways included) (11): Fdx1, Fdx2, Fdxr, Fxn, Glrx5, Hscb, Isca1, Isca2, Iscu, Lyrm4, Nfs1

These steps make up the pathway: Mitochondrial iron-sulfur cluster biogenesis
Reactome R-RNO-1362409; GO: iron-sulfur cluster assembly (GO:0016226)

Part of: Metabolism
Child pathways:
- Electron transport from NADPH to Ferredoxin

References, PMID: 20060739, 23906713, 19675643, 22382365, 19021507, 22609301, 20522547, 20873749